Threonine and Lysine Metabolism in Rhodopirellula sallentina SM41
Subsystem of EMBL GEMs Rhodopirellula sallentina SM41, a genome-scale metabolic model of Rhodopirellula sallentina SM41. It holds 14 reactions and 14 genes.
The model file names no subsystems; reactions are grouped by the subsystem or pathway that their identifiers have in BiGG, VMH, KEGG or MetaCyc, so a group may be only a fragment of its pathway.

1. Aspartate kinase (ASPK), EC 2.7.2.4
   L-Aspartate + ATP ⇌ 4-Phospho-L-aspartate + ADP  (cytosol)
   Genes: WP_008684533.1

2. Aspartate-semialdehyde dehydrogenase (ASAD), EC 1.2.1.11
   L-Aspartate 4-semialdehyde + NADP+ + Phosphate ⇌ 4-Phospho-L-aspartate + H+ + NADPH  (cytosol)
   Genes: WP_044303779.1

3. L-allo-threonine dehydrogenase (ATHRDHr), EC 1.1.1.381
   L-Allo-threonine + NADP+ ⇌ L-2-Amino-3-oxobutanoate + H+ + NADPH  (cytosol)
   Genes: WP_008679348.1

4. Homoserine dehydrogenase (NADPH) (HSDy), EC 1.1.1.3
   L-Homoserine + NADP+ ⇌ L-Aspartate 4-semialdehyde + H+ + NADPH  (cytosol)
   Genes: WP_008673747.1

5. Dihydrodipicolinate synthase (DHDPS)
   L-Aspartate 4-semialdehyde + Pyruvate → 2,3-Dihydrodipicolinate + H+ + 2 H2O  (cytosol)
   Genes: WP_008676200.1

6. Dihydrodipicolinate reductase (NADPH) (DHDPRy), EC 1.3.1.26
   2,3-Dihydrodipicolinate + H+ + NADPH → NADP+ + 2,3,4,5-Tetrahydrodipicolinate  (cytosol)
   Genes: WP_008685949.1

7. Tetrahydrodipicolinate succinylase (THDPS), EC 2.3.1.117
   H2O + Succinyl-CoA + 2,3,4,5-Tetrahydrodipicolinate → CoA + N-Succinyl-2-L-amino-6-oxoheptanedioate  (cytosol)
   Genes: WP_081613717.1

8. Succinyldiaminopimelate transaminase (SDPTA), EC 2.6.1.17
   2-Oxoglutarate + N-Succinyl-LL-2,6-diaminoheptanedioate ⇌ L-Glutamate + N-Succinyl-2-L-amino-6-oxoheptanedioate  (cytosol)
   Genes: WP_008674531.1 or WP_008674926.1

9. Homoserine kinase (HSK), EC 2.7.1.39
   ATP + L-Homoserine → ADP + H+ + O-Phospho-L-homoserine  (cytosol)

10. Threonine synthase (THRS), EC 4.2.3.1
   H2O + O-Phospho-L-homoserine → Phosphate + L-Threonine  (cytosol)
   Genes: WP_008679538.1

11. Succinyl-diaminopimelate desuccinylase (SDPDS), EC 3.5.1.18
   H2O + N-Succinyl-LL-2,6-diaminoheptanedioate → LL-2,6-Diaminoheptanedioate + Succinate  (cytosol)
   Genes: WP_008689308.1

12. Diaminopimelate epimerase (DAPE), EC 5.1.1.7
   LL-2,6-Diaminoheptanedioate ⇌ Meso-2,6-Diaminoheptanedioate  (cytosol)

13. Diaminopimelate decarboxylase (DAPDC), EC 4.1.1.20
   Meso-2,6-Diaminoheptanedioate + H+ → CO2 + L-Lysine  (cytosol)
   Genes: WP_008677343.1 or WP_008685552.1

14. Lysine decarboxylase (LYSDC), EC 4.1.1.18
   H+ + L-Lysine → 1,5-Diaminopentane + CO2  (cytosol)
   Genes: WP_008675784.1

Genes: WP_044303779.1, WP_008684533.1, WP_008679348.1, WP_008677343.1, WP_008685552.1, WP_008685949.1, WP_008676200.1, WP_008673747.1, WP_008675784.1, WP_008689308.1, WP_008674531.1, WP_008674926.1, WP_081613717.1, WP_008679538.1